D-alanine biosynthesis in Halomonas halmophila

Class: Amino-acid biosynthesis. Proteins placed by automatic annotation (unreviewed entries).

Sub-pathway: D-alanine from L-alanine
Step 1 of 1: alanine racemase (EC 5.1.1.1). Genes: dadX (HHA01_01860, A0A4Y4ETQ9)
  L-alanine = D-alanine [RHEA:20249]
